RNA biosynthesis > transcriptional regulation > Homeobox  transcription factor superfamily > transcription factor (KNOX)
Vanilla planifolia, MapMan bin assignment (PLAZA 5.0)

Identifier: 15.5.3.4
Parent bin: RNA biosynthesis > transcriptional regulation > Homeobox  transcription factor superfamily

Genes assigned to this bin (9):
- HPP92_019517
- HPP92_001240
- HPP92_017502
- HPP92_019569
- HPP92_022214
- HPP92_022224
- HPP92_002966
- HPP92_011642
- HPP92_000485
